Pathway: Propanoate metabolism - Arthrobacter sulfonylureivorans
KEGG pathway asuf00640
Organism: Arthrobacter sulfonylureivorans (Prokaryotes > Bacteria > Actinomycetota > Arthrobacter)
The steps and any description are KEGG's general ones. This genome's genes are matched to them by orthology.
Class: Metabolism > Carbohydrate metabolism

Propanoyl-CoA metabolism, propanoyl-CoA => succinyl-CoA (module M00741, partly present)
1) Propanoyl-CoA => (S)-Methylmalonyl-CoA. ATP + Propanoyl-CoA + HCO3- <=> ADP + Orthophosphate + (S)-Methylmalonyl-CoA (R01859, EC 6.4.1.3). Catalysed by acetyl-CoA/propionyl-CoA/long-chain acyl-CoA carboxylase, biotin carboxylase, biotin carboxyl carrier protein: MNQ99_13320; propionyl-CoA/long-chain acyl-CoA carboxylase carboxyl transferase subunit: MNQ99_13290; acyl-CoA carboxylase epsilon subunit: MNQ99_13295.
2) (S)-Methylmalonyl-CoA <=> (R)-Methylmalonyl-CoA. (R)-Methylmalonyl-CoA <=> (S)-Methylmalonyl-CoA (R02765, EC 5.1.99.1). Catalysed by methylmalonyl-CoA/ethylmalonyl-CoA epimerase: MNQ99_18550.
3) (R)-Methylmalonyl-CoA <=> Succinyl-CoA. Reaction R00833. No gene is listed for this step.

Further reactions
* Propanoyl-CoA <=> Propenoyl-CoA. Propanoyl-CoA + Oxygen <=> Propenoyl-CoA + Hydrogen peroxide (R12356, EC 1.3.3.6). Catalysed by acyl-CoA oxidase: MNQ99_10695.
* 3-Oxopropanoate => Acetyl-CoA. 3-Oxopropanoate + CoA + NAD+ <=> Acetyl-CoA + CO2 + NADH + H+ (R00705, EC 1.2.1.18, 1.2.1.27). Catalysed by malonate-semialdehyde dehydrogenase (acetylating) / methylmalonate-semialdehyde dehydrogenase: MNQ99_03570.
* 3-Oxopropanoate => Acetyl-CoA. 3-Oxopropanoate + CoA + NADP+ <=> Acetyl-CoA + CO2 + NADPH + H+ (R00706, EC 1.2.1.18). Catalysed by malonate-semialdehyde dehydrogenase (acetylating) / methylmalonate-semialdehyde dehydrogenase: MNQ99_03570.
* Oxaloacetate + Propanoyl-CoA <=> 2-Methylcitrate. 2-Methylcitrate + CoA <=> Propanoyl-CoA + Oxaloacetate + H2O (R00931, EC 2.3.3.5). Catalysed by 2-methylcitrate synthase: MNQ99_12200.
* 2-Methylcitrate => (Z)-But-2-ene-1,2,3-tricarboxylate. 2-Methylcitrate <=> (Z)-But-2-ene-1,2,3-tricarboxylate + H2O (R04424, EC 4.2.1.79). Catalysed by 2-methylcitrate dehydratase: MNQ99_12190.
* (Z)-But-2-ene-1,2,3-tricarboxylate <=> (2S,3R)-3-Hydroxybutane-1,2,3-tricarboxylate. (2S,3R)-3-Hydroxybutane-1,2,3-tricarboxylate <=> (Z)-But-2-ene-1,2,3-tricarboxylate + H2O (R04425, EC 4.2.1.99). Catalysed by aconitate hydratase A / 2-methylisocitrate dehydratase: MNQ99_11625, acnA (MNQ99_17525).
* (2S,3R)-3-Hydroxybutane-1,2,3-tricarboxylate <=> Succinate. (2S,3R)-3-Hydroxybutane-1,2,3-tricarboxylate <=> Pyruvate + Succinate (R00409, EC 4.1.3.30). Catalysed by isocitrate/methylisocitrate lyase: aceA (MNQ99_17405); methylisocitrate lyase: prpB (MNQ99_12195).
* Propanoyl-CoA <=> Propionyladenylate. Propionyladenylate + CoA <=> AMP + Propanoyl-CoA (R00926, EC 6.2.1.1, 6.2.1.17). Catalysed by acetyl-CoA synthetase: acs (MNQ99_04140), acsA (MNQ99_09545), acs (MNQ99_18100); propionyl-CoA synthetase: MNQ99_12180.
* Propionyladenylate <=> Propanoate. ATP + Propanoate <=> Diphosphate + Propionyladenylate (R01354, EC 6.2.1.1, 6.2.1.17). Catalysed by acetyl-CoA synthetase: acs, acsA; propionyl-CoA synthetase: MNQ99_12180.
* Thiamin diphosphate + 2-Oxobutanoate => 2-(alpha-Hydroxypropyl)thiamine diphosphate. 2-Oxobutanoate + Thiamin diphosphate <=> 2-(alpha-Hydroxypropyl)thiamine diphosphate + CO2 (R10996, EC 1.2.4.4). Catalysed by 2-oxoisovalerate dehydrogenase E1 component subunit alpha: pdhA (MNQ99_01910), pdhA (MNQ99_04510), MNQ99_07965, pdhA (MNQ99_12825); 2-oxoisovalerate dehydrogenase E1 component subunit beta: MNQ99_01915, MNQ99_04515, MNQ99_07960, MNQ99_12820; 2-oxoisovalerate dehydrogenase E1 component: MNQ99_18625.
* 2-(alpha-Hydroxypropyl)thiamine diphosphate + Enzyme N6-(lipoyl)lysine <=> Enzyme N6-(S-propyldihydrolipoyl)lysine + Thiamin diphosphate (R10997, EC 1.2.4.4). Catalysed by 2-oxoisovalerate dehydrogenase E1 component subunit alpha: pdhA, MNQ99_07965; 2-oxoisovalerate dehydrogenase E1 component subunit beta: MNQ99_01915, MNQ99_04515, MNQ99_07960, MNQ99_12820; 2-oxoisovalerate dehydrogenase E1 component: MNQ99_18625.
* Enzyme N6-(S-propyldihydrolipoyl)lysine => Enzyme N6-(dihydrolipoyl)lysine + Propanoyl-CoA. Propanoyl-CoA + Enzyme N6-(dihydrolipoyl)lysine <=> CoA + Enzyme N6-(S-propyldihydrolipoyl)lysine (R10998, EC 2.3.1.168). Catalysed by 2-oxoisovalerate dehydrogenase E2 component (dihydrolipoyl transacylase): MNQ99_01920, MNQ99_04520, MNQ99_12815.
* Enzyme N6-(dihydrolipoyl)lysine => Enzyme N6-(lipoyl)lysine. Enzyme N6-(dihydrolipoyl)lysine + NAD+ <=> Enzyme N6-(lipoyl)lysine + NADH + H+ (R07618, EC 1.8.1.4). Catalysed by dihydrolipoyl dehydrogenase: lpdA (MNQ99_11815).
* beta-Alanine <=> 3-Oxopropanoate. beta-Alanine + 2-Oxoglutarate <=> 3-Oxopropanoate + L-Glutamate (R00908, EC 2.6.1.19). Catalysed by 4-aminobutyrate aminotransferase / (S)-3-amino-2-methylpropionate transaminase / 5-aminovalerate transaminase: gabT (MNQ99_04640), MNQ99_14750.
* Acetyl-CoA => Malonyl-CoA. ATP + Acetyl-CoA + HCO3- <=> ADP + Orthophosphate + Malonyl-CoA (R00742, EC 6.4.1.2). Catalysed by acetyl-CoA carboxylase, biotin carboxylase subunit: accC (MNQ99_17200), accC (MNQ99_18880); acetyl-CoA carboxylase biotin carboxyl carrier protein: MNQ99_17195, MNQ99_18715, accB (MNQ99_18875); acetyl-CoA/propionyl-CoA/long-chain acyl-CoA carboxylase, biotin carboxylase, biotin carboxyl carrier protein: MNQ99_13320.
* Malonyl-CoA <=> Acetyl-CoA. Malonyl-CoA + Pyruvate <=> Acetyl-CoA + Oxaloacetate (R00353, EC 2.1.3.1). Catalysed by methylmalonyl-CoA carboxyltransferase 12S subunit: MNQ99_17180.
* (S)-Methylmalonate semialdehyde => Propanoyl-CoA. (S)-Methylmalonate semialdehyde + CoA + NAD+ <=> Propanoyl-CoA + CO2 + NADH + H+ (R00935, EC 1.2.1.27). Catalysed by malonate-semialdehyde dehydrogenase (acetylating) / methylmalonate-semialdehyde dehydrogenase: MNQ99_03570.
* Succinate <=> Succinyl-CoA. ATP + Succinate + CoA <=> ADP + Orthophosphate + Succinyl-CoA (R00405, EC 6.2.1.5). Catalysed by succinyl-CoA synthetase alpha subunit: sucD (MNQ99_15655); succinyl-CoA synthetase beta subunit: sucC (MNQ99_15660).
* 2-Hydroxybutanoic acid <=> 2-Oxobutanoate. 2-Hydroxybutanoic acid + NAD+ <=> 2-Oxobutanoate + NADH + H+ (R01000, EC 1.1.1.27). Catalysed by L-lactate dehydrogenase: MNQ99_02270.

Modules complete in this genome
* Methylcitrate cycle (M00982)
